MapMan bin: Photosynthesis > photophosphorylation > cytochrome b6/f complex > Rieske iron-sulfur component PetC
Species: Capsicum annuum
Database: MapMan bin assignment (PLAZA 5.0)
Identifier: 1.1.2.3
Parent bin: Photosynthesis > photophosphorylation > cytochrome b6/f complex

Genes assigned to this bin (1):
- CAN.G980.4
